EMBL GEMs Tepidanaerobacter acetatoxydans Re1: Energy Metabolism
Organism: Tepidanaerobacter acetatoxydans Re1
7 reactions and 13 genes.
The model file names no subsystems; reactions are grouped by the subsystem or pathway that their identifiers have in BiGG, VMH, KEGG or MetaCyc, so a group may be only a fragment of its pathway.

1. Quinon:iron(III) oxidoreductase
   2 Fe3+ [extracellular space] + Ubiquinol [cytosol] -> 2 Fe2+ [extracellular space] + 2 H+ [extracellular space] + Ubiquinone [cytosol]

2. Ferredoxin NADH linked hydrogenase
   3 H+ + NADH + Ferredoxin (reduced form 4:2) -> 2 H2 + NAD+ + Ferredoxin (oxidized form 4:2)  (cytosol)
   Genes: WP_013779523.1 and WP_013779524.1 and WP_013779525.1

3. NAD:FAD oxidoreductase
   FADH2 + 2 NAD+ + Ferredoxin (reduced form 4:2) <-> FAD + 2 NADH + Ferredoxin (oxidized form 4:2)  (cytosol)
   Genes: WP_013779388.1 and WP_013779389.1

4. NADH dehydrogenase
   3 H+ [cytosol] + NADH [cytosol] + Ubiquinone [cytosol] -> NAD+ [cytosol] + 2 H+ [extracellular space] + Ubiquinol [cytosol]
   Genes: WP_013778659.1 or WP_013778940.1 or WP_013778943.1

5. Succinate dehydrogenase cytochrome b
   FADH2 + Ubiquinone -> FAD + Ubiquinol  (cytosol)
   Genes: WP_013779298.1 or WP_081460140.1

6. Rubredoxin oxidoreductase
   NADH + 2 Rubredoxin oxidized -> H+ + NAD+ + 2 Rubredoxin reduced  (cytosol)
   Genes: (WP_013777482.1 and WP_013779562.1) or (WP_013779562.1 and WP_041591522.1)

7. Rubredoxin oxygen reductase
   4 H+ + O2 + 4 Rubredoxin reduced -> 2 H2O + 4 Rubredoxin oxidized  (cytosol)